Pathway: Cysteine and methionine metabolism - Exiguobacterium sibiricum
KEGG pathway esi00270
Organism: Exiguobacterium sibiricum (Prokaryotes > Bacteria > Bacilli > Exiguobacterium)
Projected from a reference pathway through KEGG orthologs, so not all of it need apply to this organism.
Class: Metabolism > Amino acid metabolism

Cysteine and methionine are sulfur-containing amino acids. Cysteine is synthesized from serine through different pathways in different organism groups. In bacteria and plants, cysteine is converted from serine (via acetylserine) by transfer of hydrogen sulfide. In animals, methionine-derived homocysteine is used as sulfur source and its condensation product with serine (cystathionine) is converted to cysteine. Cysteine is metabolized to pyruvate in multiple routes. Methionine is an essential amino acid, which animals cannot synthesize. In bacteria and plants, methionine is synthesized from aspartate. S-Adenosylmethionine (SAM), synthesized from methionine and ATP, is a methyl group donor in many important transfer reactions including DNA methylation for regulation of gene expression. SAM may also be used to regenerate methionine in the methionine salvage pathway.

Methionine salvage pathway (module M00034, complete in this genome)
1. L-Methionine => S-Adenosyl-L-methionine. Orthophosphate + Diphosphate + S-Adenosyl-L-methionine <=> ATP + L-Methionine + H2O (R00177, EC 2.5.1.6). Catalysed by S-adenosylmethionine synthetase: Exig_2284.
2. S-Adenosyl-L-methionine => S-Adenosylmethioninamine. S-Adenosyl-L-methionine + H+ <=> S-Adenosylmethioninamine + CO2 (R00178, EC 4.1.1.50). Catalysed by S-adenosylmethionine decarboxylase: Exig_2198.
3. S-Adenosylmethioninamine => 5'-Methylthioadenosine. S-Adenosylmethioninamine + Putrescine <=> 5'-Methylthioadenosine + Spermidine (R01920, EC 2.5.1.16). Catalysed by spermidine synthase: Exig_0250.
4. 5'-Methylthioadenosine => 5-Methylthio-D-ribose. 5'-Methylthioadenosine + H2O <=> Adenine + 5-Methylthio-D-ribose (R01401, EC 3.2.2.9). Catalysed by adenosylhomocysteine nucleosidase: Exig_1452, Exig_2065.
5. 5-Methylthio-D-ribose => S-Methyl-5-thio-D-ribose 1-phosphate. ATP + 5-Methylthio-D-ribose <=> ADP + S-Methyl-5-thio-D-ribose 1-phosphate (R04143, EC 2.7.1.100). Catalysed by 5-methylthioribose kinase: Exig_0431.
Alternative to steps 4-5: 5'-Methylthioadenosine => S-Methyl-5-thio-D-ribose 1-phosphate. 5'-Methylthioadenosine + Orthophosphate <=> Adenine + S-Methyl-5-thio-D-ribose 1-phosphate (R01402, EC 2.4.2.28). Catalysed by purine-nucleoside/S-methyl-5'-thioadenosine phosphorylase / adenosine deaminase: Exig_1957.
6. S-Methyl-5-thio-D-ribose 1-phosphate <=> S-Methyl-5-thio-D-ribulose 1-phosphate (R04420, EC 5.3.1.23). Catalysed by methylthioribose-1-phosphate isomerase: Exig_0432.
7. S-Methyl-5-thio-D-ribulose 1-phosphate => 2,3-Diketo-5-methylthiopentyl-1-phosphate. S-Methyl-5-thio-D-ribulose 1-phosphate <=> 2,3-Diketo-5-methylthiopentyl-1-phosphate + H2O (R07392, EC 4.2.1.109). Catalysed by methylthioribulose-1-phosphate dehydratase: Exig_0428.
8. 2,3-Diketo-5-methylthiopentyl-1-phosphate <=> 2-Hydroxy-3-keto-5-methylthiopentenyl-1-phosphate (R07393, EC 5.3.2.5). Catalysed by 2,3-diketo-5-methylthiopentyl-1-phosphate enolase: Exig_0430.
9. 2-Hydroxy-3-keto-5-methylthiopentenyl-1-phosphate => 1,2-Dihydroxy-5-(methylthio)pent-1-en-3-one. 2-Hydroxy-3-keto-5-methylthiopentenyl-1-phosphate + H2O <=> 1,2-Dihydroxy-5-(methylthio)pent-1-en-3-one + Orthophosphate (R07394, EC 3.1.3.87). Catalysed by 2-hydroxy-3-keto-5-methylthiopentenyl-1-phosphate phosphatase: Exig_0429.
10. 1,2-Dihydroxy-5-(methylthio)pent-1-en-3-one => 4-Methylthio-2-oxobutanoic acid. 1,2-Dihydroxy-5-(methylthio)pent-1-en-3-one + Oxygen <=> 4-Methylthio-2-oxobutanoic acid + Formate (R07364, EC 1.13.11.54). Catalysed by 1,2-dihydroxy-3-keto-5-methylthiopentene dioxygenase: Exig_0427.
11. 4-Methylthio-2-oxobutanoic acid <=> L-Methionine. L-Glutamine + 4-Methylthio-2-oxobutanoic acid <=> 2-Oxoglutaramate + L-Methionine (R12507, EC 2.6.1.117). Catalysed by L-glutamine---4-(methylsulfanyl)-2-oxobutanoate aminotransferase: Exig_2539.

Cysteine biosynthesis, methionine => cysteine (module M00609, complete in this genome)
1. L-Methionine => S-Adenosyl-L-methionine. Reaction R00177 (Exig_2284), as in step 1 of module M00034.
2. S-Adenosyl-L-methionine <=> S-Adenosyl-L-homocysteine (R10404, EC 2.1.1.-). Catalysed by putative AdoMet-dependent methyltransferase: Exig_2346.
3. S-Adenosyl-L-homocysteine => S-Ribosyl-L-homocysteine. S-Adenosyl-L-homocysteine + H2O <=> S-Ribosyl-L-homocysteine + Adenine (R00194, EC 3.2.2.9). Catalysed by adenosylhomocysteine nucleosidase: Exig_1452, Exig_2065.
4. S-Ribosyl-L-homocysteine => L-Homocysteine. S-Ribosyl-L-homocysteine <=> (S)-4,5-Dihydroxypentane-2,3-dione + L-Homocysteine (R01291, EC 4.4.1.21). Catalysed by S-ribosylhomocysteine lyase: Exig_2345.
5. L-Homocysteine => L-Cystathionine. O-Acetyl-L-serine + L-Homocysteine <=> L-Cystathionine + Acetate (R10305, EC 2.5.1.134). Catalysed by cystathionine beta-synthase (O-acetyl-L-serine): Exig_2344.
6. L-Cystathionine <=> L-Cysteine. L-Cystathionine + H2O <=> L-Cysteine + Ammonia + 2-Oxobutanoate (R01001, EC 4.4.1.1). Catalysed by cystathionine gamma-lyase / homocysteine desulfhydrase: Exig_2343.

Cysteine biosynthesis, serine => cysteine (module M00021, complete in this genome)
1. L-Serine <=> O-Acetyl-L-serine. L-Serine + Acetyl-CoA <=> O-Acetyl-L-serine + CoA (R00586, EC 2.3.1.30). Catalysed by serine O-acetyltransferase: Exig_0074.
2. O-Acetyl-L-serine + Hydrogen sulfide => L-Cysteine. O-Acetyl-L-serine + Hydrogen sulfide <=> L-Cysteine + Acetate (R00897, EC 2.5.1.47). Catalysed by cysteine synthase: Exig_0056.

Further reactions
L-Aspartate => 4-Phospho-L-aspartate. ATP + L-Aspartate <=> ADP + 4-Phospho-L-aspartate (R00480, EC 2.7.2.4). Catalysed by aspartate kinase: Exig_0485.
4-Phospho-L-aspartate => L-Aspartate 4-semialdehyde. L-Aspartate 4-semialdehyde + Orthophosphate + NADP+ <=> 4-Phospho-L-aspartate + NADPH + H+ (R02291, EC 1.2.1.11). Catalysed by aspartate-semialdehyde dehydrogenase: Exig_0486.
L-Cystathionine => L-Homocysteine. L-Cystathionine + H2O <=> L-Homocysteine + Ammonia + Pyruvate (R01286, EC 4.4.1.13). Catalysed by cysteine-S-conjugate beta-lyase: Exig_1732.
1,2-Dihydroxy-5-(methylthio)pent-1-en-3-one => 3-(Methylthio)propanoate. 1,2-Dihydroxy-5-(methylthio)pent-1-en-3-one + Oxygen <=> 3-(Methylthio)propanoate + Formate + CO (R07363, EC 1.13.11.53). Catalysed by 1,2-dihydroxy-3-keto-5-methylthiopentene dioxygenase: Exig_0427.
L-Homocysteine => L-Methionine. S-Methyl-L-methionine + L-Homocysteine <=> 2 L-Methionine (R11063, EC 2.1.1.10). Catalysed by homocysteine S-methyltransferase: Exig_2991.
2-Oxobutanoate <=> (S)-2-Aminobutanoate. (S)-2-Aminobutanoate + 2-Oxoglutarate <=> 2-Oxobutanoate + L-Glutamate (R10991, EC 2.6.1.42). Catalysed by branched-chain amino acid aminotransferase: Exig_0490.
L-Cysteine <=> Pyruvate. L-Cysteine + H2O <=> Hydrogen sulfide + Pyruvate + Ammonia (R00782, EC 4.4.1.1, 4.4.1.13). Catalysed by cysteine-S-conjugate beta-lyase: Exig_1732; cystathionine gamma-lyase / homocysteine desulfhydrase: Exig_2343.
3-Sulfino-L-alanine => 3-Sulfinylpyruvate. 3-Sulfino-L-alanine + 2-Oxoglutarate <=> 3-Sulfinylpyruvate + L-Glutamate (R02619, EC 2.6.1.1). Catalysed by aspartate aminotransferase: Exig_1774.
Mercaptopyruvate => 3-Mercaptolactate. 3-Mercaptolactate + NAD+ <=> Mercaptopyruvate + NADH + H+ (R03104, EC 1.1.1.27). Catalysed by L-lactate dehydrogenase: Exig_0870.
Mercaptopyruvate => Pyruvate. Mercaptopyruvate + Thioredoxin <=> Hydrogen sulfide + Pyruvate + Thioredoxin disulfide (R03105, EC 2.8.1.2). Catalysed by thiosulfate/3-mercaptopyruvate sulfurtransferase: Exig_0672.
L-Cysteine <=> Mercaptopyruvate. L-Cysteine + 2-Oxoglutarate <=> Mercaptopyruvate + Glutamate (R00896, EC 2.6.1.1). Catalysed by aspartate aminotransferase: Exig_1774.
L-Cysteate <=> 3-Sulfopyruvate. L-Cysteate + 2-Oxoglutarate <=> 3-Sulfopyruvate + L-Glutamate (R02433, EC 2.6.1.1). Catalysed by aspartate aminotransferase: Exig_1774.
L-Cystine => Thiocysteine. L-Cystine + H2O <=> Pyruvate + Ammonia + Thiocysteine (R02408, EC 4.4.1.1, 4.4.1.13). Catalysed by cysteine-S-conjugate beta-lyase: Exig_1732; cystathionine gamma-lyase / homocysteine desulfhydrase: Exig_2343.
L-Serine => Dehydroalanine. L-Serine <=> Dehydroalanine + H2O (R00590, EC 4.3.1.17). Catalysed by L-serine dehydratase: Exig_1913, Exig_1914.
O-Phospho-L-serine <=> 3-Phosphonooxypyruvate. O-Phospho-L-serine + 2-Oxoglutarate <=> 3-Phosphonooxypyruvate + L-Glutamate (R04173, EC 2.6.1.52). Catalysed by phosphoserine aminotransferase: Exig_1689.
3-Phosphonooxypyruvate <=> 3-Phospho-D-glycerate. 3-Phospho-D-glycerate + NAD+ <=> 3-Phosphonooxypyruvate + NADH + H+ (R01513, EC 1.1.1.95). Catalysed by D-3-phosphoglycerate dehydrogenase / 2-oxoglutarate reductase: Exig_1690.
O-Phospho-L-serine => L-Cysteine. O-Phospho-L-serine + Hydrogen sulfide <=> L-Cysteine + Orthophosphate (R07274, EC 2.5.1.47). Catalysed by cysteine synthase: Exig_0056.
L-Methionine S-oxide => L-Methionine. L-Methionine + Thioredoxin disulfide + H2O <=> L-Methionine S-oxide + Thioredoxin (R02025, EC 1.8.4.14). Catalysed by L-methionine (R)-S-oxide reductase: Exig_2232.
(2R)-3-Sulfolactate <=> 3-Sulfopyruvate. (2R)-3-Sulfolactate + NAD+ <=> 3-Sulfopyruvate + NADH + H+ (R07136, EC 1.1.1.37). Catalysed by malate dehydrogenase: Exig_2207.

Compounds on the reference map, across all species
S-Adenosyl-L-methionine; S-Adenosyl-L-homocysteine; Pyruvate; L-Alanine; L-Aspartate; Glutathione; Sulfate; L-Serine; L-Methionine; Sulfite; L-Cysteine; 2-Oxobutanoate; L-Homocysteine; 5'-Methylthioadenosine; 3-Phospho-D-glycerate; L-Homoserine; Hydrogen sulfide; Methanethiol; L-Aspartate 4-semialdehyde; L-Cystine; L-Cysteate; 3-Sulfino-L-alanine; D-Cysteine; Mercaptopyruvate; O-Acetyl-L-serine; O-Phospho-L-serine; O-Acetyl-L-homoserine; O-Succinyl-L-homoserine; S-Adenosylmethioninamine; 4-Methylthio-2-oxobutanoic acid; 1-Aminocyclopropane-1-carboxylate; L-Homocystine; Thiocysteine; Dehydroalanine; L-Cystathionine; (S)-2-Aminobutanoate; L-Methionine S-oxide; 4-Phospho-L-aspartate; 5-Methylthio-D-ribose; N-Formylmethionine; 3-Phosphonooxypyruvate; S-Inosyl-L-homocysteine; S-Ribosyl-L-homocysteine; S-Methyl-5-thio-D-ribose 1-phosphate; S-Methyl-5-thio-D-ribulose 1-phosphate; Nicotianamine; Aminoacyl-L-methionine; S-Glutathionyl-L-cysteine; 3-Sulfinylpyruvate; 3-Sulfopyruvate; 3-Mercaptolactate; S-Sulfo-L-cysteine; Ethylene; 3-(Methylthio)propanoate; Sulfur dioxide; 1-Deoxy-D-xylulose 5-phosphate; HSO3-; (S)-3-Sulfolactate; (2R)-3-Sulfolactate; 1,2-Dihydroxy-5-(methylthio)pent-1-en-3-one; 2,3-Diketo-5-methylthiopentyl-1-phosphate; 2-Hydroxy-3-keto-5-methylthiopentenyl-1-phosphate; N-Acyl-L-homoserine lactone; 5'-S-Methyl-5'-thioinosine; gamma-L-Glutamyl-L-2-aminobutyrate; Ophthalmate; S-Methyl-1-thio-D-xylulose 5-phosphate

Modules complete in this genome
Cysteine biosynthesis, serine => cysteine (M00021)
Methionine salvage pathway (M00034)
Cysteine biosynthesis, methionine => cysteine (M00609)

Related pathways
Glycolysis / Gluconeogenesis; Alanine, aspartate and glutamate metabolism; Glycine, serine and threonine metabolism; Valine, leucine and isoleucine biosynthesis; Taurine and hypotaurine metabolism; Glutathione metabolism; Pyruvate metabolism; Propanoate metabolism; Pantothenate and CoA biosynthesis; Terpenoid backbone biosynthesis; Sulfur metabolism
